EMBL GEMs Micromonospora pattaloongensis DSM 45245: Methionine Metabolism
Organism: Micromonospora pattaloongensis DSM 45245
17 reactions and 12 genes.
The model file names no subsystems; reactions are grouped by the subsystem or pathway that their identifiers have in BiGG, VMH, KEGG or MetaCyc, so a group may be only a fragment of its pathway.

reaction | equation | compartment | EC | gene rule | PMID
Homoserine O-succinyltransferase | L-Homoserine + Succinyl-CoA => CoA + O-Succinyl-L-homoserine | cytosol | 2.3.1.46 | - | -
O-succinylhomoserine lyase (L-cysteine) | L-Cysteine + O-Succinyl-L-homoserine => L-Cystathionine + H+ + Succinate | cytosol | 2.5.1.48 | WP_091552846.1 | -
Cystathionine g lyase | L-Cystathionine + H2O => 2-Oxobutanoate + L-Cysteine + Ammonium | cytosol | 4.4.1.1 | WP_091552846.1 | -
Cystathionine b-lyase | L-Cystathionine + H2O => L-Homocysteine + Ammonium + Pyruvate | cytosol | 4.4.1.8 | WP_091554215.1 | -
Adenosylhomocysteinase | S-Adenosyl-L-homocysteine + H2O <=> Adenosine + L-Homocysteine | cytosol | 3.3.1.1 | WP_091555037.1 | -
Cystathionine beta synthase | L-Homocysteine + L-Serine => L-Cystathionine + H2O | cytosol | 4.2.1.22 | WP_091555176.1 | -
Homocysteine S-methyltransferase | S-Adenosyl-L-methionine + L-Homocysteine => S-Adenosyl-L-homocysteine + H+ + L-Methionine | cytosol | 2.1.1.10 | WP_091550913.1 | -
Cytosine 5 methyltransferase | S-Adenosyl-L-methionine + Cytosine <=> S-Adenosyl-L-homocysteine + H+ + 5-Methylcytosine | cytosol | 2.1.1.37 | - | -
Methionine adenosyltransferase | ATP + H2O + L-Methionine => S-Adenosyl-L-methionine + Phosphate + Diphosphate | cytosol | 2.5.1.6 | WP_091560567.1 | -
Methionine g lyase | H2O + L-Methionine => 2-Oxobutanoate + Ammonium + Methanethiol | cytosol | 4.4.1.11 | WP_091552846.1 | -
Methionine oxidation (spontaneous) | Hydrogen peroxide + L-Methionine => H2O + L-Methionine Sulfoxide | cytosol | - | none (spontaneous) | -
L-methionine-S-oxide reductase | L-Methionine Sulfoxide + Reduced thioredoxin => H2O + L-Methionine + Oxidized thioredoxin | cytosol | 1.8.4.14 | (WP_091550824.1 and WP_091555170.1) or (WP_091551858.1 and WP_091555170.1) or (WP_091554716.1 and WP_091555170.1) | -
Methionine oxidation 2 (spontaneous) | Hydrogen peroxide + L-Methionine => H2O + L-methionine-R-sulfoxide | cytosol | - | none (spontaneous) | -
L-methionine-R-sulfoxide reductase | L-methionine-R-sulfoxide + Reduced thioredoxin => H2O + L-Methionine + Oxidized thioredoxin | cytosol | 1.8.4.14 | WP_091553506.1 | -
Methionine synthase | 5-Methyltetrahydrofolate + L-Homocysteine => H+ + L-Methionine + 5,6,7,8-Tetrahydrofolate | cytosol | 2.1.1.13 | WP_091556838.1 | -
O-succinylhomoserine lyase (H2S) | Hydrogen sulfide + O-Succinyl-L-homoserine => H+ + L-Homocysteine + Succinate | cytosol | 2.5.1.48 | WP_091552846.1 | -
O succinylhomoserine lyase  elimination   reversible | H2O + O-Succinyl-L-homoserine => 2-Oxobutanoate + H+ + Ammonium + Succinate | cytosol | 4.2.99.9 | WP_091552846.1 | -

Genes: WP_091555037.1, WP_091552846.1, WP_091554215.1, WP_091555176.1, WP_091550913.1, WP_091560567.1, WP_091556838.1, WP_091550824.1, WP_091555170.1, WP_091551858.1, WP_091554716.1, WP_091553506.1